KBase model GCF_000829415.1: Lysine biosynthesis
Organism: Pseudomonas sp. StFLB209
9 reactions and 7 genes.
The model file names no subsystems; reactions are grouped by the subsystem or pathway that their identifiers have in BiGG, VMH, KEGG or MetaCyc, so a group may be only a fragment of its pathway.

reaction | equation | compartment | EC | gene rule | PMID
N6-Acetyl-LL-2,6-diaminoheptanedioate amidohydrolase | H2O + N-acetyl-LL-2,6-diaminopimelate <-> Acetate + LL-2,6-Diaminopimelate | cytosol | 3.5.1.47 | PSCI_RS15185 | -
LL-2,6-Diaminoheptanedioate 2-epimerase | LL-2,6-Diaminopimelate <-> meso-2,6-Diaminopimelate | cytosol | 5.1.1.7 | PSCI_RS17035 and PSCI_RS07605 | -
UDP-N-acetylmuramoyl-L-alanyl-D-glutamate:(L)-meso-2,6-diaminoheptanedioate gamma-ligase (ADP-forming) | ATP + meso-2,6-Diaminopimelate + UDP-N-acetylmuramoyl-L-alanyl-D-glutamate -> ADP + Phosphate + H+ + UDP-N-acetylmuramoyl-L-alanyl-D-gamma-glutamyl-meso-2-6-diaminopimelate | cytosol | 6.3.2.13 | PSCI_RS14410 | -
UDP-N-acetylmuramoyl-L-alanyl-D-glutamyl-meso-2,6-diaminoheptanedioate:D-alanyl-D-alanine ligase(ADP-forming) | ATP + Ala-Ala + UDP-N-acetylmuramoyl-L-alanyl-D-gamma-glutamyl-meso-2-6-diaminopimelate -> ADP + Phosphate + H+ + UDP-N-acetylmuramoyl-L-alanyl-D-glutamyl-6-carboxy-L-lysyl-D-alanyl- D-alanine | cytosol | 6.3.2.10, 6.3.2.15 | - | -
meso-2,6-diaminoheptanedioate carboxy-lyase (L-lysine-forming) | H+ + meso-2,6-Diaminopimelate -> CO2 + L-Lysine | cytosol | 4.1.1.20 | PSCI_RS07600 | -
N-Succinyl-LL-2,6-diaminoheptanedioate amidohydrolase | H2O + N-Succinyl-L-2,6-diaminopimelate <-> Succinate + LL-2,6-Diaminopimelate | cytosol | 3.5.1.18 | PSCI_RS15835 | -
rxn03012 | L-2-Amino-6-oxopimelate -> H2O + H+ + tetrahydrodipicolinate | cytosol | 3.5.99.- | - | -
Succinyl-CoA:2,3,4,5-tetrahydropyridine-2,6-dicarboxylate N-succinyltransferase | CoA + N-Succinyl-L-2-amino-6-oxopimelate -> H2O + Succinyl-CoA + tetrahydrodipicolinate | cytosol | 2.3.1.117 | PSCI_RS15855 | -
2,3,4,5-Tetrahydrodipicolinate:NADP+ oxidoreductase | NADPH + H+ + Dihydrodipicolinate -> NADP + tetrahydrodipicolinate | cytosol | 1.3.1.26 | - | -